Gut microbiome atlas model msp_0445: Nitrogen metabolism
Organism: unclassified Ruminococcus (metagenomic species pangenome msp_0445)
4 reactions.
The model file names no subsystems; reactions are grouped by the subsystem or pathway that their identifiers have in BiGG, VMH, KEGG or MetaCyc, so a group may be only a fragment of its pathway.

- NADH + 2 H+ + Hydroxylamine → H2O + NAD + NH3 in the cytosol. Ammonia:(acceptor) oxidoreductase (EC 1.7.1.10, 1.7.99.1), no gene assigned.
- 2 H2O + R-CN ⇌ NH3 + Carboxylic acid in the cytosol. Nitrile aminohydrolase (EC 3.5.5.1, 3.5.5.2, 3.5.5.5, 3.5.5.7), no gene assigned.
- ADP + Carbamoylphosphate → ATP + H+ + Carbamate in the cytosol. ATP:carbamate phosphotransferase (EC 2.7.2.2), no gene assigned.
- H2O + 3 NAD + NH4OH → 3 NADH + 3 H+ + Nitrite in the cytosol. ammonium-hydroxide:NADP+ oxidoreductase (EC 1.7.1.4), no gene assigned.